Molybdopterin biosynthesis in Paenibacillus antarcticus

Class: Cofactor biosynthesis. Proteins placed by automatic annotation (unreviewed entries).

Member: molybdopterin molybdotransferase (EC 2.10.1.1). Genes: PBAT_21450 (A0A168JUP2)
  adenylyl-molybdopterin + molybdate = Mo-molybdopterin + AMP + H(+) [RHEA:35047]
Member: GTP 3',8-cyclase (EC 4.1.99.22). Genes: moaA (PBAT_00725, A0A168QTT9)
  GTP + AH2 + S-adenosyl-L-methionine = (8S)-3',8-cyclo-7,8-dihydroguanosine 5'-triphosphate + 5'-deoxyadenosine + L-methionine + A + H(+) [RHEA:49576]
Member: cyclic pyranopterin monophosphate synthase (EC 4.6.1.17). Genes: moaC (PBAT_02445, A0A168R2Q8)
  (8S)-3',8-cyclo-7,8-dihydroguanosine 5'-triphosphate = cyclic pyranopterin phosphate + diphosphate [RHEA:49580]
Other members. Genes: PBAT_13885 (A0A168MTE9)
